Araip.NB7HU targets
Arachis ipaensis, PlantRegMap

Method: promoter motif matches that lie in conserved elements or pass the FunTFBS conservation filter

Targets with a functional binding site (FunTFBS) (17):
Araip.59E7U, Araip.66P9D, Araip.6IS1R, Araip.6ZJ3N, Araip.73E1G, Araip.9BQ78, Araip.9GA1C, Araip.A2CHT, Araip.D9VSE, Araip.DWF6Z, Araip.F4A5I, Araip.HB16H, Araip.I57SM, Araip.W32FX, Araip.Y7GW3, Araip.YRY38, Araip.ZSU41

Targets with a motif in a conserved element (278):
Araip.UDF1Q, Araip.LUP74, Araip.5EZ9V, Araip.CX0J5, Araip.X5NU2, Araip.C8AT1, Araip.XA9BE, Araip.Q0ZDP, Araip.L1JN3, Araip.XN94M, Araip.GS414, Araip.AV3G9, Araip.P7YCF, Araip.I4738, Araip.6I56J, Araip.B5SY3, Araip.1ZG04, Araip.IJ6AF, Araip.1K4XV, Araip.UI0MX, Araip.38NET, Araip.X4UBD, Araip.B3ERX, Araip.DSC0N, Araip.N3CK9,
Araip.2AF2K, Araip.XZ98F, Araip.9U9WJ, Araip.T68Y6, Araip.V4QCW, Araip.6P4WD, Araip.VS29P, Araip.Q0XJZ, Araip.N7ZE6, Araip.M9C93, Araip.99TS6, Araip.P1A7T, Araip.Y7AFG, Araip.ZLS16, Araip.W7Y5U, Araip.J1EWX, Araip.QPM11, Araip.KD3P3, Araip.68YSG, Araip.ULZ9V, Araip.RQ7WK, Araip.HM2AJ, Araip.T0QPN, Araip.XJ3PC, Araip.2Q9GX,
Araip.HK5CX, Araip.S14AG, Araip.UEQ2J, Araip.CDE7U, Araip.QU94D, Araip.V1KLK, Araip.TUQ7N, Araip.Z0Z1B, Araip.YN2H3, Araip.N1XQS, Araip.TSN1E, Araip.06DJS, Araip.3LM6Y, Araip.TQ279, Araip.20U3J, Araip.KI88P, Araip.L60S0, Araip.I3HYN, Araip.T88GG, Araip.E0NQ0, Araip.YH244, Araip.79RU1, Araip.9JG3Y, Araip.F98WF, Araip.04TGY,
Araip.V1HRY, Araip.C3KCW, Araip.X7422, Araip.MI1DI, Araip.35AW1, Araip.7AC7R, Araip.7Z0C2, Araip.A4D56, Araip.XVV6S, Araip.805EH, Araip.KTN2S, Araip.VY6LZ, Araip.0D160, Araip.6IK4X, Araip.KW6YR, Araip.V7KJE, Araip.IK9K9, Araip.GP17X, Araip.UCK5X, Araip.6R7MF, Araip.L02B7, Araip.BS8M5, Araip.JQ8I4, Araip.NT3HC, Araip.TU2HQ,
Araip.CJH9T, Araip.RX5AR, Araip.54USS, Araip.R3MMM, Araip.74ZFI, Araip.CAU9S, Araip.T93QS, Araip.V2Q0E, Araip.JQX8H, Araip.UAU44, Araip.H625D, Araip.VB92I, Araip.7C4WW, Araip.E1U3Q, Araip.10EAW, Araip.31EFM, Araip.N59F9, Araip.I4PRZ, Araip.G958R, Araip.9I2Z5, Araip.LWT8I, Araip.30QH3, Araip.I8RX3, Araip.NP46Q, Araip.U6Y46,
Araip.J98GW, Araip.36N3W, Araip.R4Z67, Araip.S0CWL, Araip.X0M31, Araip.HYM8C, Araip.SSG82, Araip.9B2HY, Araip.40X0M, Araip.419MJ, Araip.B9BR3, Araip.S4D9P, Araip.V3YJW, Araip.V40G1, Araip.10R90, Araip.AFT1V, Araip.KK5GP, Araip.GE8AR, Araip.I0FGY, Araip.EJV19, Araip.7K9N2, Araip.HD6QL, Araip.CY9QC, Araip.I3PYA, Araip.G779L,
Araip.I8I2U, Araip.H8B72, Araip.P2A3Z, Araip.IM3IV, Araip.ZKI33, Araip.JB832, Araip.Y5PBQ, Araip.RS9FT, Araip.G9Z29, Araip.EXN1G, Araip.S5UMB, Araip.X0IGK, Araip.50DTC, Araip.RU3W0, Araip.F1N88, Araip.LB8I8, Araip.F6KVE, Araip.UL9LC, Araip.U23SP, Araip.X5WHZ, Araip.99NZD, Araip.8Z53B, Araip.2L7YD, Araip.5NY9P, Araip.QSS23,
Araip.A9ZBH, Araip.ZJ6TT, Araip.MPN3U, Araip.FKP6C, Araip.7MI21, Araip.UA0W9, Araip.5V7IE, Araip.7N3UE, Araip.34E5E, Araip.15HZ6, Araip.LC31W, Araip.E15FG, Araip.Q72EJ, Araip.GN34D, Araip.QN4MB, Araip.2ZM33, Araip.QA54P, Araip.9EF8X, Araip.D0RQH, Araip.NDF0U, Araip.35VAB, Araip.U1AZH, Araip.F8GND, Araip.RBE2T, Araip.ZC43U,
Araip.IIQ50, Araip.CMC8E, Araip.Y3EN4, Araip.KWC0F, Araip.X9FFV, Araip.YF5ZP, Araip.LQ35J, Araip.K9GJK, Araip.N0AK4, Araip.CPQ81, Araip.G8QHM, Araip.SQ1WZ, Araip.A0CQ3, Araip.738JR, Araip.R83H8, Araip.SX4CX, Araip.XFN00, Araip.NMR3R, Araip.136M0, Araip.EJD1Z, Araip.NI3S3, Araip.F2VI6, Araip.ZYY6K, Araip.BP3PN, Araip.64Q9S,
Araip.WY6XF, Araip.1B6MY, Araip.1L6DC, Araip.N3G6M, Araip.2M651, Araip.1N7IP, Araip.5T3DK, Araip.E2CT0, Araip.E4AII, Araip.V33EY, Araip.QC86V, Araip.YFN5K, Araip.ZRW4P, Araip.C6EWH, Araip.72682, Araip.P224D, Araip.5RP7U, Araip.3Q1WV, Araip.2F15A, Araip.Z2ADB, Araip.W23GC, Araip.RCN03, Araip.E4SLM, Araip.89I2E, Araip.831BQ,
Araip.ZS4AK, Araip.PNX61, Araip.PTY19, Araip.IZN1K, Araip.22RFM, Araip.TA6QA, Araip.6026H, Araip.3FK8B, Araip.66F41, Araip.TU933, Araip.ZD01C, Araip.HI7BJ, Araip.NA12S, Araip.Z56K9, Araip.JU9CV, Araip.DDJ8Y, Araip.7TS14, Araip.TI1TC, Araip.H4G2Q, Araip.DLQ0M, Araip.LH6HR, Araip.3H65R, Araip.NPM90, Araip.YX14F, Araip.PP3A4,
Araip.D07D8, Araip.BH5RW, Araip.NXU71
